Organism: Natronorubrum aibiense. Proteins placed by automatic annotation (unreviewed entries).

Member: glycine hydroxymethyltransferase (EC 2.1.2.1). Genes: glyA (GCU68_06390, A0A5P9P233), glyA (GCU68_14170, A0A5P9P611)
  (6R)-5,10-methylene-5,6,7,8-tetrahydrofolate + glycine + H2O = (6S)-5,6,7,8-tetrahydrofolate + L-serine [RHEA:15481]
Member: methylenetetrahydrofolate dehydrogenase (NADP(+)) (EC 1.5.1.5); methenyltetrahydrofolate cyclohydrolase (EC 3.5.4.9). Genes: folD (GCU68_14160, A0A5P9P635)
  (6R)-5,10-methylene-5,6,7,8-tetrahydrofolate + NADP(+) = (6R)-5,10-methenyltetrahydrofolate + NADPH [RHEA:22812]
  (6R)-5,10-methenyltetrahydrofolate + H2O = (6R)-10-formyltetrahydrofolate + H(+) [RHEA:23700]

Pathway: tetrahydrofolate interconversion (one-carbon metabolism) in Natronorubrum aibiense.
